NAD biosynthesis in Candidatus Methanoplasma termitum MpT1

Genome GCF_000800805.1 (Thermoplasmatota); 6 of 9 orthologous groups present.

- NadA, Quinolinate synthase (COG0379; EC 2.5.1.72): Mpt1_RS03415 (WP_048112171.1, 299 aa)
  iminosuccinate + dihydroxyacetone phosphate = quinolinate + phosphate + 2 H2O + H(+)
- NadC, Nicotinate-nucleotide pyrophosphorylase (COG0157; EC 2.4.2.19): Mpt1_RS06380 (WP_048113211.1, 272 aa)
  nicotinate beta-D-ribonucleotide + CO2 + diphosphate = quinolinate + 5-phospho-alpha-D-ribose 1-diphosphate + 2 H(+)
- PncB, Nicotinate phosphoribosyltransferase (COG1488; EC 6.3.4.21): Mpt1_RS01955 (WP_048111617.1, 395 aa)
  5-phospho-alpha-D-ribose 1-diphosphate + nicotinate + ATP + H2O = nicotinate beta-D-ribonucleotide + ADP + phosphate + diphosphate
- NadE, NAD+ synthase (COG0171; EC 6.3.1.5): Mpt1_RS03970 (WP_048112390.1, 265 aa)
  deamido-NAD(+) + NH4(+) + ATP = AMP + diphosphate + NAD(+) + H(+)
- NadR, Nicotinamide mononucleotide adenylyltransferase (COG1056; EC 2.7.7.1): Mpt1_RS01375 (WP_048111524.1, 180 aa)
  beta-nicotinamide D-ribonucleotide + ATP + H(+) = diphosphate + NAD(+)
- PncC, Nicotinamide mononucleotide deamidase (COG1546; EC 3.5.1.42): Mpt1_RS01370 (WP_048111523.1, 158 aa)
  beta-nicotinamide D-ribonucleotide + H2O = nicotinate beta-D-ribonucleotide + NH4(+)
Not found in this genome: NadB (COG0029), NadD (COG1057), NadR3 (COG3172)
